Cellular respiration > oxidative phosphorylation > NADH dehydrogenase complex > non-core modules > beta subcomplex > component NDUFB1
Anthoceros agrestis, MapMan bin assignment (PLAZA 5.0)

Identifier: 2.4.1.4.2.1
Parent bin: Cellular respiration > oxidative phosphorylation > NADH dehydrogenase complex > non-core modules > beta subcomplex

Genes assigned to this bin (2):
- AagrBONN_evm.TU.Sc2ySwM_368.698
- AagrBONN_evm.TU.Sc2ySwM_117.3129
